# Gfra1
Organism: Rattus norvegicus (translated from human by orthology)
Identifier: Q62997
Protein name: GDNF family receptor alpha-1

Regulation collected from pathway and interaction resources:
- A6KGH0 activates Gfra1 [CellTalkDB, DIP, Fantom5, HINT, HPMR, HPRD, Kirouac2010, Ramilowski2015, SIGNOR, STRING, UniProt, Wang, connectomeDB2020, iTALK; PMID 14514671, 8674117, 9482105, 11544105, 20473317, 10829012, 31535977, 9407096, 11106404, 9182803]
- Ret (Proto-oncogene tyrosine-protein kinase receptor Ret) activates Gfra1 [BioGRID, Cellinker, HINT, HPRD, PhosphoPoint, SIGNOR, SPIKE, SignaLink3, Wang; PMID 9192898, 9883723, 10829012, 20473317, 31535977, 10774729, 16189514, 23331499]
- Nrtn activates Gfra1 [CellTalkDB, EMBRACE, Fantom5, HINT, HPMR, HPRD, Ramilowski2015, Reactome, SIGNOR, STRING, Wang, connectomeDB2020, iTALK; PMID 91828039407096, 9182803, 9407096, 10829012, 941]
- Artn (Artemin) acts on Gfra1 [CellTalkDB, Cellinker, EMBRACE, Fantom5, Ramilowski2015, Reactome, STRING, connectomeDB2020, iTALK; PMID 9883723, 11544105, 28937965]
- Ncam1 acts on Gfra1 [CellTalkDB, Cellinker, Fantom5, HPRD, Ramilowski2015, STRING, connectomeDB2020, iTALK; PMID 12837245]
- Pspn (Persephin) acts on Gfra1 [CellTalkDB, Cellinker, Fantom5, Ramilowski2015, Reactome, STRING, connectomeDB2020, iTALK; PMID 20350599]
- Signalling regulators without a cited paper, each activates Gfra1: Prkaca, Src [Wang]
- A0A0G2JSI8 regulates transcription of Gfra1 [HTRIdb; PMID 20610535]